# Cushing syndrome - Muntiacus reevesi (Reeves' muntjac)
KEGG pathway mree04934
Organism: Muntiacus reevesi (Reeves' muntjac) (Eukaryotes > Animals > Mammals > Artiodactyla)
Genes are placed on KEGG's reference pathway by orthology. The organism may not use every step.
Class: Human Diseases > Endocrine and metabolic disease

Cushing syndrome (CS) is a rare disorder resulting from prolonged exposure to excess glucocorticoids via exogenous and endogenous sources. The typical clinical features of CS are related to hypercortisolism and include accumulation of central fat, moon facies, neuromuscular weakness, osteoporosis or bone fractures, metabolic complications, and mood changes. Traditionally, endogenous CS is classified as adrenocorticotropic hormone (ACTH)-dependent (about 80%) or ACTH- independent (about 20%). Among ACTH-dependent forms, pituitary corticotroph adenoma (Cushing's disease) is most common. Most pituitary tumors are sporadic, resulting from monoclonal expansion of a single mutated cell. Recently recurrent activating somatic driver mutations in the ubiquitin-specific protease 8 gene (USP8) were identified in almost half of corticotroph adenoma. Germline mutations in MEN1 (encoding menin), AIP (encoding aryl-hydrocarbon receptor-interacting protein), PRKAR1A (encoding cAMP-dependent protein kinase type I alpha regulatory subunit) and CDKN1B (encoding cyclin-dependent kinase inhibitor 1B; also known as p27 Kip1) have been identified in familial forms of pituitary adenomas. However, the frequency of familial pituitary adenomas is less than 5% in patients with pituitary adenomas. Among ACTH-independent CS, adrenal adenoma is most common. Rare adrenal causes of CS include primary bilateral macronodular adrenal hyperplasia (BMAH) or primary pigmented nodular adrenocortical disease (PPNAD).

## Interactions and regulation (reference wiring, genes placed by orthology)
- CRH activates CRHR1/CRHR2.
- CRHR1/CRHR2 activates GNAS/136159457 [GNAS].
- GNAS/136159457 [GNAS] activates ADCY1 group (ADCY1, ADCY2, ADCY3, ADCY4, ADCY5, ADCY6, ADCY7, ADCY8, ADCY9).
- ADCY1 group activates 3',5'-Cyclic AMP.
- 3',5'-Cyclic AMP activates PRKACB/PRKACA.
- PRKACB/PRKACA activates CACNA1C group (CACNA1C, CACNA1D, CACNA1F, CACNA1S).
- PRKACB/PRKACA activates RAP1A/RAP1B and CREB1 group (CREB1, ATF2, ATF4, CREB3, CREB3L4, CREB3L3, CREB3L2, CREB3L1, CREB5, ATF6B) by phosphorylation.
- RAP1A/RAP1B activates BRAF.
- BRAF activates MAP2K1/MAP2K2 by phosphorylation.
- MAP2K1/MAP2K2 activates MAPK1/MAPK3 by phosphorylation.
- MAPK1/MAPK3 activates NR4A1 by phosphorylation.
- NR4A1 induces expression of POMC.
- CREB1 group induces expression of POMC.
- The complex of MEN1 + ASH2L group (ASH2L, RBBP5, WDR5, WDR5B, KMT2A) induces expression of CDKN2C, CDKN2B, 136148669 [CDKN2A] and CDKN1B.
- 136148669 [CDKN2A] inhibits the complex of CCND1 + CDK4/CDK6.
- The complex of CCND1 + CDK4/CDK6 phosphorylates RB1.
- RB1 has lost its interaction with E2F1/E2F2/E2F3.
- CDKN2B inhibits the complex of CCND1 + CDK4/CDK6.
- CDKN2C inhibits the complex of CCND1 + CDK4/CDK6.
- CDKN1B inhibits the complex of CDK2 + CCNE2/CCNE1.
- The complex of CDK2 + CCNE2/CCNE1 phosphorylates RB1.
- RASD1 has lost its interaction with GNAI3/GNAI2/GNAI1.
- GNAI3/GNAI2/GNAI1 inhibits ADCY1 group.
- Calcium cation activates CAMK2D group (CAMK2D, CAMK2A, CAMK2G, CAMK2B).
- CAMK2D group activates RAP1A/RAP1B.
- 2,3,7,8-Tetrachlorodibenzodioxin binds the complex of AHR + AIPL1/AIP.
- The complex of AHR + ARNT induces expression of CDKN1B.
- CDKN1A inhibits the complex of CDK2 + CCNE2/CCNE1.
- USP8 activates EGFR.
- EGFR indirectly activates MAPK1/MAPK3.
- POMC activates the complex of MRAP + MC2R.
- AGT activates AGTR1.
- AGTR1 activates GNA11/136148660 [GNAQ].
- GNA11/136148660 [GNAQ] activates PLCB1 group (PLCB1, PLCB4, PLCB3, PLCB2).
- PLCB1 group activates D-myo-Inositol 1,4,5-trisphosphate.
- D-myo-Inositol 1,4,5-trisphosphate activates ITPR1/ITPR2/ITPR3.
- MC2R activates GNAS/136159457 [GNAS].
- PRKACB/PRKACA inhibits KCNK2.
- PRKACB/PRKACA activates NR5A1, NR4A1, SP1, PBX1 and CREB1 group.
- NR5A1 induces expression of 136144977 [CYP11B1], STAR and NCEH1.
- CREB1 group induces expression of STAR, 136144977 [CYP11B1] and NCEH1.
- PBX1 induces expression of 136144977 [CYP11B1], STAR and NCEH1.
- SP1 induces expression of 136144977 [CYP11B1], STAR and NCEH1.
- NR4A1 induces expression of 136144977 [CYP11B1], STAR and NCEH1.
- Calcium cation inhibits KCNK2.
- WNT2B group (WNT2B, WNT2, WNT4, WNT5B, WNT5A, WNT6, WNT7A, WNT7B, WNT8B, WNT9B, WNT9A, WNT10A, WNT10B, WNT11, WNT16, WNT1) activates FZD7 group (FZD7, FZD1, FZD2, FZD3, FZD4, FZD8, FZD5, FZD6, FZD10, FZD9).
- FZD7 group activates DVL2/DVL1/DVL3.
- DVL2/DVL1/DVL3 inhibits GSK3B.
- GSK3B inhibits the complex of APC2/APC + AXIN1/AXIN2 + CTNNB1 by phosphorylation.
- The complex of APC2/APC + AXIN1/AXIN2 + CTNNB1 activates TCF7 group (TCF7, TCF7L1, TCF7L2, LEF1).

## Genes
- 136146916: 3beta-hydroxy-Delta5-steroid dehydrogenase / steroid Delta-isomerase [K00070; EC 1.1.1.145, 5.3.3.1]
- WNT2B (136147521): wingless-type MMTV integration site family, member 2 [K00182]
- WNT2 (136170624): wingless-type MMTV integration site family, member 2 [K00182]
- WNT4 (136163075): wingless-type MMTV integration site family, member 4 [K00408]
- WNT5B (136160245): wingless-type MMTV integration site family, member 5 [K00444]
- WNT5A (136166737): wingless-type MMTV integration site family, member 5 [K00444]
- WNT6 (136163213): wingless-type MMTV integration site family, member 6 [K00445]
- 136144977: steroid 11beta-monooxygenase [K00497; EC 1.14.15.4]
- CYP11A1 (136147391): cholesterol monooxygenase (side-chain-cleaving) [K00498; EC 1.14.15.6]
- CYP21A2 (136151554): steroid 21-monooxygenase [K00513; EC 1.14.14.16]
- WNT7A (136167875): wingless-type MMTV integration site family, member 7 [K00572]
- WNT7B (136175081): wingless-type MMTV integration site family, member 7 [K00572]
- WNT8B (136159028): protein Wnt-8b [K00714]
- WNT9B (136149325): wingless-type MMTV integration site family, member 9 [K01064]
- WNT9A (136155513): wingless-type MMTV integration site family, member 9 [K01064]
- WNT10A (136163212): wingless-type MMTV integration site family, member 10 [K01357]
- WNT10B (136166092): wingless-type MMTV integration site family, member 10 [K01357]
- WNT11 (136174832): wingless-type MMTV integration site family, member 11 [K01384]
- WNT16 (136170518): wingless-type MMTV integration site family, member 16 [K01558]
- FH (136168329): fumarate hydratase, class II [K01679; EC 4.2.1.2]
- APC2 (136156085): adenomatosis polyposis coli protein [K02085]
- APC (136172340): adenomatosis polyposis coli protein [K02085]
- CDK4 (136167276): cyclin-dependent kinase 4 [K02089; EC 2.7.11.22]
- CDK6 (136170451): cyclin-dependent kinase 6 [K02091; EC 2.7.11.22]
- CTNNB1 (136166600): catenin beta 1 [K02105]
- AXIN1 (136160367): axin 1 [K02157]
- CDK2 (136167359): cyclin-dependent kinase 2 [K02206; EC 2.7.11.22]
- FZD2 (136149161): frizzled 2 [K02235]
- FZD3 (136148310): frizzled 3 [K02329]
- DVL2 (136150048): segment polarity protein dishevelled [K02353]
- DVL1 (136168472): segment polarity protein dishevelled [K02353]
- DVL3 (136173255): segment polarity protein dishevelled [K02353]
- FZD4 (136169103): frizzled 4 [K02354]
- FZD8 (136159187): frizzled 5/8 [K02375]
- FZD5 (136164959): frizzled 5/8 [K02375]
- FZD6 (136145078): frizzled 6 [K02376]
- FZD7 (136164992): frizzled 1/7 [K02432]
- FZD1 (136170421): frizzled 1/7 [K02432]
- TCF7 (136167824): transcription factor 7 [K02620]
- FZD10 (136145989): frizzled 9/10 [K02842]
- FZD9 (136158574): frizzled 9/10 [K02842]
- GSK3B (136173713): glycogen synthase kinase 3 beta [K03083; EC 2.7.11.26]
- WNT1 (136166091): wingless-type MMTV integration site family, member 1 [K03209]
- AGTR1 (136173129): angiotensin II receptor type 1 [K04166]
- MC2R (136167897): melanocortin 2 receptor [K04200]
- PRKACB (136149744): protein kinase A [K04345; EC 2.7.11.11]
- PRKACA (136155647): protein kinase A [K04345; EC 2.7.11.11]
- RAP1A (136147565): Ras-related protein Rap-1A [K04353]
- EGFR (136166522): (RefSeq) epidermal growth factor receptor [K04361; EC 2.7.10.1]
- BRAF (136170752): B-Raf proto-oncogene serine/threonine-protein kinase [K04365; EC 2.7.11.1]
- MAP2K1 (136172493): mitogen-activated protein kinase kinase 1 [K04368; EC 2.7.12.2]
- MAP2K2 (136155856): mitogen-activated protein kinase kinase 2 [K04369; EC 2.7.12.2]
- MAPK1 (136145840): (RefSeq) mitogen-activated protein kinase 1 isoform X1 [K04371; EC 2.7.11.24]
- MAPK3 (136160648): (RefSeq) mitogen-activated protein kinase 3 [K04371; EC 2.7.11.24]
- ATF4 (136174284): cyclic AMP-dependent transcription factor ATF-4 [K04374]
- AXIN2 (136148963): axin 2 [K04385]
- ATF2 (136165395): cyclic AMP-dependent transcription factor ATF-2 [K04450]
- NR4A1 (136167111): nuclear receptor subfamily 4 group A member 1 [K04465]
- TCF7L1 (136162844): transcription factor 7-like 1 [K04490]
- TCF7L2 (136160134): transcription factor 7-like 2 [K04491]
- LEF1 (136147821): lymphoid enhancer-binding factor 1 [K04492]
- CCND1 (136169829): G1/S-specific cyclin-D1 [K04503]
- CAMK2D (136147825): calcium/calmodulin-dependent protein kinase (CaM kinase) II [K04515; EC 2.7.11.17]
- CAMK2A (136156276): calcium/calmodulin-dependent protein kinase (CaM kinase) II [K04515; EC 2.7.11.17]
- CAMK2G (136159879): calcium/calmodulin-dependent protein kinase (CaM kinase) II [K04515; EC 2.7.11.17]
- CAMK2B (136170272): calcium/calmodulin-dependent protein kinase (CaM kinase) II [K04515; EC 2.7.11.17]
- CRHR1 (136149264): corticotropin releasing hormone receptor 1 [K04578]
- CRHR2 (136170529): corticotropin releasing hormone receptor 2 [K04579]
- GNAI3 (136147969): (RefSeq) guanine nucleotide-binding protein G(i) subunit alpha-3 [K04630]
- GNAI2 (136166807): (RefSeq) guanine nucleotide-binding protein G(i) subunit alpha-2 [K04630]
- GNAI1 (136171075): (RefSeq) guanine nucleotide-binding protein G(i) subunit alpha-1 [K04630]
- GNAS (136159455): (RefSeq) guanine nucleotide-binding protein G(s) subunit alpha isoforms XLas isoform X1 [K04632]
- 136159457: neuroendocrine secretory protein 55 [K04632]
- 136148660: guanine nucleotide-binding protein G(q) subunit alpha [K04634]
- GNA11 (136155883): (RefSeq) guanine nucleotide-binding protein subunit alpha-11 [K04635]
- SP1 (136167091): transcription factor Sp1 [K04684]
- CDKN2B (136148670): cyclin-dependent kinase inhibitor 2B [K04685]
- CACNA1C (136173493): voltage-dependent calcium channel L type alpha-1C [K04850]
- CACNA1D (136166740): voltage-dependent calcium channel L type alpha-1D [K04851]
- CACNA1F (136153227): voltage-dependent calcium channel L type alpha-1F [K04853]
- CACNA1G (136150272): voltage-dependent calcium channel T type alpha-1G [K04854]
- CACNA1H (136160396): voltage-dependent calcium channel T type alpha-1H [K04855]
- CACNA1I (136160346): voltage-dependent calcium channel T type alpha-1I [K04856]
- CACNA1S (136168641): voltage-dependent calcium channel L type alpha-1S [K04857]
- KCNA4 (136174705): potassium voltage-gated channel Shaker-related subfamily A member 4 [K04877]
- KCNK2 (136169450): potassium channel subfamily K member 2 [K04913]
- KCNK3 (136162751): potassium channel subfamily K member 3 [K04914]
- ITPR1 (136166665): inositol 1,4,5-triphosphate receptor type 1 [K04958]
- ITPR2 (136171442): inositol 1,4,5-triphosphate receptor type 2 [K04959]
- ITPR3 (136151886): inositol 1,4,5-triphosphate receptor type 3 [K04960]
- POMC (136162744): proopiomelanocortin [K05228]
- CRH (136145217): corticotropin-releasing hormone [K05256]
- PLCB1 (136159066): phosphatidylinositol phospholipase C, beta [K05858; EC 3.1.4.11]
- PLCB4 (136159067): phosphatidylinositol phospholipase C, beta [K05858; EC 3.1.4.11]
- PLCB3 (136169686): phosphatidylinositol phospholipase C, beta [K05858; EC 3.1.4.11]
- PLCB2 (136171707): phosphatidylinositol phospholipase C, beta [K05858; EC 3.1.4.11]
- CREB1 (136164963): cyclic AMP-responsive element-binding protein 1 [K05870]
- RB1 (136144444): retinoblastoma-associated protein [K06618]
- E2F3 (136151638): transcription factor E2F3 [K06620]
- 136148669: cyclin-dependent kinase inhibitor 2A [K06621]
- CDKN2C (136152010): cyclin-dependent kinase inhibitor 2C [K06622]
- CDKN1B (136171980): cyclin-dependent kinase inhibitor 1B [K06624]
- CDKN1A (136151340): cyclin-dependent kinase inhibitor 1A [K06625]
- CCNE2 (136144655): G1/S-specific cyclin-E1 [K06626]
- CCNE1 (136158740): G1/S-specific cyclin-E1 [K06626]
- RAP1B (136167232): (RefSeq) ras-related protein Rap-1b [K07836]
- RASD1 (136149299): RAS, dexamethasone-induced Ras-related protein 1 [K07843]
- ADCY1 (136170758): adenylate cyclase 1 [K08041; EC 4.6.1.1]
- ADCY2 (136146346): adenylate cyclase 2 [K08042; EC 4.6.1.1]
- ADCY3 (136163880): adenylate cyclase 3 [K08043; EC 4.6.1.1]
- ADCY4 (136171924): adenylate cyclase 4 [K08044; EC 4.6.1.1]
- ADCY5 (136173235): adenylate cyclase 5 [K08045; EC 4.6.1.1]
- ADCY6 (136167174): adenylate cyclase 6 [K08046; EC 4.6.1.1]
- ADCY7 (136160968): adenylate cyclase 7 [K08047; EC 4.6.1.1]
- ADCY8 (136144946): adenylate cyclase 8 [K08048; EC 4.6.1.1]
- ADCY9 (136160490): adenylate cyclase 9 [K08049; EC 4.6.1.1]
- NR5A1 (136162665): steroidogenic factor 1 [K08560]
- CREB5 (136170738): cyclic AMP-responsive element-binding protein 5 [K09047]
- CREB3 (136148690): cyclic AMP-responsive element-binding protein 3 [K09048]
- CREB3L4 (136161469): cyclic AMP-responsive element-binding protein 3 [K09048]
- CREB3L3 (136166842): cyclic AMP-responsive element-binding protein 3 [K09048]
- CREB3L2 (136170685): cyclic AMP-responsive element-binding protein 3 [K09048]
- CREB3L1 (136174151): cyclic AMP-responsive element-binding protein 3 [K09048]
- ATF6B (136151677): cyclic AMP-dependent transcription factor ATF-6 beta [K09049]
- AHR (136170812): aryl hydrocarbon receptor [K09093]
- ARNT (136145946): aryl hydrocarbon receptor nuclear translocator [K09097]
- KMT2A (136174130): [histone H3]-lysine4 N-trimethyltransferase MLL1 [K09186; EC 2.1.1.354]
- PBX1 (136176361): pre-B-cell leukemia transcription factor 1 [K09355]
- E2F2 (136163089): transcription factor E2F2 [K09389]
- AGT (136159772): angiotensinogen [K09821]
- USP8 (136171475): ubiquitin carboxyl-terminal hydrolase 8 [K11839; EC 3.4.19.12]
- LDLR (136155747): low-density lipoprotein receptor [K12473]
- PDE11A (136164244): dual 3',5'-cyclic-AMP and -GMP phosphodiesterase 11 [K13298; EC 3.1.4.17, 3.1.4.35]
- SCARB1 (136145560): (RefSeq) scavenger receptor class B member 1 isoform X1 [K13885]
- NCEH1 (136173350): neutral cholesterol ester hydrolase 1 [K14349; EC 3.1.1.-]
- RBBP5 (136169939): COMPASS component SWD1 [K14961]
- WDR5 (136163617): COMPASS component SWD3 [K14963]
- WDR5B (136173178): COMPASS component SWD3 [K14963]
- ASH2L (136176422): Set1/Ash2 histone methyltransferase complex subunit ASH2 [K14964]
- MEN1 (136169702): menin [K14970]
- 136145526: calcium release-activated calcium channel protein 1 [K16056]
- STAR (136176423): steroidogenic acute regulatory protein, mitochondrial [K16931]
- E2F1 (136157979): transcription factor E2F1 [K17454]
- AIPL1 (136149958): AH receptor-interacting protein [K17767]
- AIP (136169802): AH receptor-interacting protein [K17767]
- PDE8A (136147153): high affinity cAMP-specific and IBMX-insensitive 3',5'-cyclic phosphodiesterase 8 [K18437; EC 3.1.4.53]
- PDE8B (136171914): high affinity cAMP-specific and IBMX-insensitive 3',5'-cyclic phosphodiesterase 8 [K18437; EC 3.1.4.53]
- MRAP (136152389): melanocortin-2 receptor accessory protein [K22398]
- ARMC5 (136160708): armadillo repeat-containing protein 5 [K22499]
